Propanoate metabolism - Pantoea piersonii
KEGG pathway kpie00640
Organism: Pantoea piersonii (Prokaryotes > Bacteria > Enterobacteria > Pantoea)
Derived from the reference map by orthology, which does not show that the pathway is active here.
Class: Metabolism > Carbohydrate metabolism

## Reactions
  Propenoyl-CoA <=> 3-Hydroxypropionyl-CoA. 3-Hydroxypropionyl-CoA <=> Propenoyl-CoA + H2O (R03045, EC 4.2.1.17). Catalysed by 3-hydroxyacyl-CoA dehydrogenase / enoyl-CoA hydratase / 3-hydroxybutyryl-CoA epimerase: fadJ (N5580_05240); 3-hydroxyacyl-CoA dehydrogenase / enoyl-CoA hydratase / 3-hydroxybutyryl-CoA epimerase / enoyl-CoA isomerase: fadB (N5580_17195).
  3-Oxopropanoate => Acetyl-CoA. 3-Oxopropanoate + CoA + NAD+ <=> Acetyl-CoA + CO2 + NADH + H+ (R00705, EC 1.2.1.18, 1.2.1.27). Catalysed by malonate-semialdehyde dehydrogenase (acetylating) / methylmalonate-semialdehyde dehydrogenase: N5580_00875, N5580_21510.
  3-Oxopropanoate => Acetyl-CoA. 3-Oxopropanoate + CoA + NADP+ <=> Acetyl-CoA + CO2 + NADPH + H+ (R00706, EC 1.2.1.18). Catalysed by malonate-semialdehyde dehydrogenase (acetylating) / methylmalonate-semialdehyde dehydrogenase: N5580_00875, N5580_21510.
  (Z)-But-2-ene-1,2,3-tricarboxylate <=> (2S,3R)-3-Hydroxybutane-1,2,3-tricarboxylate. (2S,3R)-3-Hydroxybutane-1,2,3-tricarboxylate <=> (Z)-But-2-ene-1,2,3-tricarboxylate + H2O (R04425, EC 4.2.1.99). Catalysed by aconitate hydratase 2 / 2-methylisocitrate dehydratase: acnB (N5580_15085); aconitate hydratase A / 2-methylisocitrate dehydratase: acnA (N5580_08040).
  Propanoyl-CoA <=> Propionyladenylate. Propionyladenylate + CoA <=> AMP + Propanoyl-CoA (R00926, EC 6.2.1.1). Catalysed by acetyl-CoA synthetase: acs (N5580_16710).
  Propionyladenylate <=> Propanoate. ATP + Propanoate <=> Diphosphate + Propionyladenylate (R01354, EC 6.2.1.1). Catalysed by acetyl-CoA synthetase: acs.
  Propanoyl phosphate <=> Propanoyl-CoA. Propanoyl-CoA + Orthophosphate <=> Propanoyl phosphate + CoA (R00921, EC 2.3.1.8). Catalysed by phosphate acetyltransferase: pta (N5580_05415).
  2-Oxobutanoate <=> Propanoyl-CoA. 2-Oxobutanoate + CoA <=> Propanoyl-CoA + Formate (R06987, EC 2.3.1.54). Catalysed by formate C-acetyltransferase: pflB (N5580_11575).
  Enzyme N6-(dihydrolipoyl)lysine => Enzyme N6-(lipoyl)lysine. Enzyme N6-(dihydrolipoyl)lysine + NAD+ <=> Enzyme N6-(lipoyl)lysine + NADH + H+ (R07618, EC 1.8.1.4). Catalysed by dihydrolipoyl dehydrogenase: lpdA (N5580_15090).
  Propanoate <=> Propanoyl phosphate. ATP + Propanoate <=> ADP + Propanoyl phosphate (R01353, EC 2.7.2.1). Catalysed by acetate kinase: ackA (N5580_05420).
  Propenoyl-CoA => Propanoyl-CoA. Propanoyl-CoA + NADP+ <=> Propenoyl-CoA + NADPH + H+ (R00919, EC 1.3.1.-). Catalysed by acrylyl-CoA reductase (NADPH): N5580_03095.
  3-Oxopropanoate <=> beta-Alanine. L-Alanine + 3-Oxopropanoate <=> Pyruvate + beta-Alanine (R00907, EC 2.6.1.18). Catalysed by beta-alanine--pyruvate transaminase: N5580_21515.
  beta-Alanine <=> 3-Oxopropanoate. beta-Alanine + 2-Oxoglutarate <=> 3-Oxopropanoate + L-Glutamate (R00908, EC 2.6.1.19). Catalysed by 4-aminobutyrate aminotransferase: puuE (N5580_08335), gabT (N5580_10445); 4-aminobutyrate aminotransferase / (S)-3-amino-2-methylpropionate transaminase / 5-aminovalerate transaminase: gabT (N5580_06600).
  Acetyl-CoA => Malonyl-CoA. ATP + Acetyl-CoA + HCO3- <=> ADP + Orthophosphate + Malonyl-CoA (R00742, EC 6.4.1.2). Catalysed by acetyl-CoA carboxylase, biotin carboxylase subunit: accC (N5580_01755); acetyl-CoA carboxylase carboxyl transferase subunit alpha: accA (N5580_14750); acetyl-CoA carboxylase carboxyl transferase subunit beta: accD (N5580_05345); acetyl-CoA carboxylase biotin carboxyl carrier protein: accB (N5580_01760).
  (S)-Methylmalonate semialdehyde => Propanoyl-CoA. (S)-Methylmalonate semialdehyde + CoA + NAD+ <=> Propanoyl-CoA + CO2 + NADH + H+ (R00935, EC 1.2.1.27). Catalysed by malonate-semialdehyde dehydrogenase (acetylating) / methylmalonate-semialdehyde dehydrogenase: N5580_00875, N5580_21510.
  Succinate <=> Succinyl-CoA. ATP + Succinate + CoA <=> ADP + Orthophosphate + Succinyl-CoA (R00405, EC 6.2.1.5). Catalysed by succinyl-CoA synthetase alpha subunit: sucD (N5580_12440); succinyl-CoA synthetase beta subunit: sucC (N5580_12445).
  Glycerone phosphate => Methylglyoxal. Glycerone phosphate <=> Methylglyoxal + Orthophosphate (R01016, EC 4.2.3.3). Catalysed by methylglyoxal synthase: mgsA (N5580_11305).
  Propane-1,2-diol <=> (S)-Lactaldehyde. Propane-1,2-diol + NAD+ <=> (S)-Lactaldehyde + NADH + H+ (R02257, EC 1.1.1.77). Catalysed by lactaldehyde reductase: fucO (N5580_20395).
